# Phytohormone action > strigolactone > biosynthesis

Organism: Chlamydomonas reinhardtii
Source: MapMan bin assignment (PLAZA 5.0)

Phytohormone action > strigolactone > biosynthesis > carotenoid cleavage dioxygenase (CCD8) (3):
CHLRE_02g073900v5 CHLRE_02g073950v5 CHLRE_08g365851v5

Identifier: 11.9.1
Parent bin: Phytohormone action > strigolactone
Child terms with annotated genes: Phytohormone action > strigolactone > biosynthesis > carotenoid cleavage dioxygenase (CCD8) (3)
